Propanoate degradation in Streptomyces benahoarensis

Class: Organic acid metabolism. Proteins placed by automatic annotation (unreviewed entries).

Member: aconitate hydratase (EC 4.2.1.3). Genes: acnA (FNZ23_12815, A0A553ZIY5)
  citrate = D-threo-isocitrate [RHEA:10336]
Member: 3-isopropylmalate dehydratase (EC 4.2.1.33). Genes: leuC (FNZ23_03690, A0A553ZQ14)
  (2R,3S)-3-isopropylmalate = (2S)-2-isopropylmalate [RHEA:32287]
